A KEGG organism pathway
Organism: Lentibacter algarum (Prokaryotes > Bacteria > Alphaproteobacteria > Lentibacter)
Derived from the reference map by orthology, which does not show that the pathway is active here.

Reaction sequence 1
1. Acetyl-CoA + Oxaloacetate <=> Citrate. Citrate + CoA <=> Acetyl-CoA + H2O + Oxaloacetate (R00351, EC 2.3.3.1, 2.3.3.5). Catalysed by citrate synthase: gltA1 (LentiSH36_01152), gltA2 (LentiSH36_00017).
2. Citrate <=> Isocitrate. Citrate <=> cis-Aconitate + H2O (R01325, EC 4.2.1.3). Catalysed by aconitate hydratase: acnA (LentiSH36_01267); aconitate hydratase 2 / 2-methylisocitrate dehydratase: acnB (LentiSH36_01266). Then: Isocitrate <=> cis-Aconitate + H2O (R01900, EC 4.2.1.3). Catalysed by aconitate hydratase: acnA; aconitate hydratase 2 / 2-methylisocitrate dehydratase: acnB. Alternatively: Citrate <=> Isocitrate (R01324, EC 4.2.1.3). Catalysed by aconitate hydratase: acnA; aconitate hydratase 2 / 2-methylisocitrate dehydratase: acnB.
3. Isocitrate => 2-Oxoglutarate. Isocitrate + NADP+ <=> Oxalosuccinate + NADPH + H+ (R01899, EC 1.1.1.42). Catalysed by isocitrate dehydrogenase: icd (LentiSH36_01214). Then: Oxalosuccinate <=> 2-Oxoglutarate + CO2 (R00268, EC 1.1.1.42). Catalysed by isocitrate dehydrogenase: icd. Alternatively: Isocitrate + NADP+ <=> 2-Oxoglutarate + CO2 + NADPH + H+ (R00267, EC 1.1.1.42). Catalysed by isocitrate dehydrogenase: icd.
4. 2-Oxoglutarate + Enzyme N6-(lipoyl)lysine => [Dihydrolipoyllysine-residue succinyltransferase] S-succinyldihydrolipoyllysine. 2-Oxoglutarate + Thiamin diphosphate <=> 3-Carboxy-1-hydroxypropyl-ThPP + CO2 (R00621, EC 1.2.4.2). Catalysed by 2-oxoglutarate dehydrogenase E1 component: sucA (LentiSH36_00603). Then: 3-Carboxy-1-hydroxypropyl-ThPP + Enzyme N6-(lipoyl)lysine <=> [Dihydrolipoyllysine-residue succinyltransferase] S-succinyldihydrolipoyllysine + Thiamin diphosphate (R03316, EC 1.2.4.2). Catalysed by 2-oxoglutarate dehydrogenase E1 component: sucA. Alternatively: 2-Oxoglutarate + Enzyme N6-(lipoyl)lysine <=> [Dihydrolipoyllysine-residue succinyltransferase] S-succinyldihydrolipoyllysine + CO2 (R01700, EC 1.2.4.2). Catalysed by 2-oxoglutarate dehydrogenase E1 component: sucA.
5. [Dihydrolipoyllysine-residue succinyltransferase] S-succinyldihydrolipoyllysine <=> Succinyl-CoA + Enzyme N6-(dihydrolipoyl)lysine. Succinyl-CoA + Enzyme N6-(dihydrolipoyl)lysine <=> CoA + [Dihydrolipoyllysine-residue succinyltransferase] S-succinyldihydrolipoyllysine (R02570, EC 2.3.1.61). Catalysed by 2-oxoglutarate dehydrogenase E2 component (dihydrolipoamide succinyltransferase): sucB (LentiSH36_00602).
6. Enzyme N6-(dihydrolipoyl)lysine <=> Enzyme N6-(lipoyl)lysine. Enzyme N6-(dihydrolipoyl)lysine + NAD+ <=> Enzyme N6-(lipoyl)lysine + NADH + H+ (R07618, EC 1.8.1.4). Catalysed by dihydrolipoyl dehydrogenase: lpdA2 (LentiSH36_01413), lpd2 (LentiSH36_00600).
7. Succinyl-CoA <=> Succinate. ATP + Succinate + CoA <=> ADP + Orthophosphate + Succinyl-CoA (R00405, EC 6.2.1.5). Catalysed by succinyl-CoA synthetase alpha subunit: sucD (LentiSH36_00604); succinyl-CoA synthetase beta subunit: sucC (LentiSH36_00605).
8. Succinate <=> Fumarate. Quinone + Succinate <=> Hydroquinone + Fumarate (R02164, EC 1.3.5.1). Catalysed by succinate dehydrogenase flavoprotein subunit: sdhA (LentiSH36_00615); succinate dehydrogenase iron-sulfur subunit: sdhB (LentiSH36_00617); succinate dehydrogenase cytochrome b subunit: sdhC (LentiSH36_00613); succinate dehydrogenase membrane anchor subunit: sdhD (LentiSH36_00614).
9. Fumarate <=> (S)-Malate. (S)-Malate <=> Fumarate + H2O (R01082, EC 4.2.1.2). Catalysed by fumarate hydratase, class II: fumC (LentiSH36_01111).
10. (S)-Malate <=> Oxaloacetate. (S)-Malate + NAD+ <=> Oxaloacetate + NADH + H+ (R00342, EC 1.1.1.37). Catalysed by malate dehydrogenase: mdh (LentiSH36_00606).

Reaction sequence 2
1. Pyruvate + Thiamin diphosphate => 2-(alpha-Hydroxyethyl)thiamine diphosphate. Pyruvate + Thiamin diphosphate <=> 2-(alpha-Hydroxyethyl)thiamine diphosphate + CO2 (R00014, EC 1.2.4.1). Catalysed by pyruvate dehydrogenase E1 component subunit alpha: pdhA (LentiSH36_01502); pyruvate dehydrogenase E1 component subunit beta: pdhB (LentiSH36_01503).
2. 2-(alpha-Hydroxyethyl)thiamine diphosphate + Enzyme N6-(lipoyl)lysine <=> [Dihydrolipoyllysine-residue acetyltransferase] S-acetyldihydrolipoyllysine + Thiamin diphosphate (R03270, EC 1.2.4.1). Catalysed by pyruvate dehydrogenase E1 component subunit alpha: pdhA; pyruvate dehydrogenase E1 component subunit beta: pdhB.
3. [Dihydrolipoyllysine-residue acetyltransferase] S-acetyldihydrolipoyllysine <=> Acetyl-CoA + Enzyme N6-(dihydrolipoyl)lysine. Acetyl-CoA + Enzyme N6-(dihydrolipoyl)lysine <=> CoA + [Dihydrolipoyllysine-residue acetyltransferase] S-acetyldihydrolipoyllysine (R02569, EC 2.3.1.12). Catalysed by pyruvate dehydrogenase E2 component (dihydrolipoyllysine-residue acetyltransferase): pdhC (LentiSH36_01504).
  Alternative to steps 1-3: Pyruvate => Acetyl-CoA. Pyruvate + CoA + NAD+ <=> Acetyl-CoA + CO2 + NADH + H+ (R00209, EC 1.2.1.104). Catalysed by pyruvate dehydrogenase E1 component subunit alpha: pdhA; pyruvate dehydrogenase E1 component subunit beta: pdhB; dihydrolipoyl dehydrogenase: lpdA2, lpd2; pyruvate dehydrogenase E2 component (dihydrolipoyllysine-residue acetyltransferase): pdhC.
4. Enzyme N6-(dihydrolipoyl)lysine <=> Enzyme N6-(lipoyl)lysine. Reaction R07618 (lpdA2, lpd2), as in step 6 of reaction sequence 1.

Further reactions
  Oxaloacetate => Phosphoenolpyruvate. ATP + Oxaloacetate <=> ADP + Phosphoenolpyruvate + CO2 (R00341, EC 4.1.1.49). Catalysed by phosphoenolpyruvate carboxykinase (ATP): pckA (LentiSH36_01961).
  Pyruvate => Oxaloacetate. ATP + Pyruvate + HCO3- <=> ADP + Orthophosphate + Oxaloacetate (R00344, EC 6.4.1.1). Catalysed by pyruvate carboxylase: pyc (LentiSH36_00833).

Compounds on the reference map, across all species
Pyruvate; Acetyl-CoA; 2-Oxoglutarate; Oxaloacetate; Succinate; Thiamin diphosphate; Phosphoenolpyruvate; Succinyl-CoA; Fumarate; (S)-Malate; Citrate; Isocitrate; cis-Aconitate; 2-(alpha-Hydroxyethyl)thiamine diphosphate; Oxalosuccinate; 3-Carboxy-1-hydroxypropyl-ThPP; Enzyme N6-(lipoyl)lysine; Enzyme N6-(dihydrolipoyl)lysine; [Dihydrolipoyllysine-residue succinyltransferase] S-succinyldihydrolipoyllysine; [Dihydrolipoyllysine-residue acetyltransferase] S-acetyldihydrolipoyllysine

The pathway described above: Citrate cycle (TCA cycle) - Lentibacter algarum
KEGG pathway lalg00020
Class: Metabolism > Carbohydrate metabolism

The citrate cycle (TCA cycle, Krebs cycle) is an important aerobic pathway for the final steps of the oxidation of carbohydrates and fatty acids. The cycle starts with acetyl-CoA, the activated form of acetate, derived from glycolysis and pyruvate oxidation for carbohydrates and from beta oxidation of fatty acids. The two-carbon acetyl group in acetyl-CoA is transferred to the four-carbon compound of oxaloacetate to form the six-carbon compound of citrate. In a series of reactions two carbons in citrate are oxidized to CO2 and the reaction pathway supplies NADH for use in the oxidative phosphorylation and other metabolic processes. The pathway also supplies important precursor metabolites including 2-oxoglutarate. At the end of the cycle the remaining four-carbon part is transformed back to oxaloacetate. According to the genome sequence data, many organisms seem to lack genes for the full cycle, but contain genes for specific segments.

Modules complete in this genome
  Citrate cycle, first carbon oxidation, oxaloacetate => 2-oxoglutarate (M00010)
  Citrate cycle, second carbon oxidation, 2-oxoglutarate => oxaloacetate (M00011)
  Gluconeogenesis, oxaloacetate => fructose-6P (M00003)
  Citrate cycle (TCA cycle, Krebs cycle) (M00009)
  Pyruvate oxidation, pyruvate => acetyl-CoA (M00307)

Related pathways
  Glycolysis / Gluconeogenesis; Ascorbate and aldarate metabolism; Fatty acid biosynthesis; Fatty acid degradation; Oxidative phosphorylation; Arginine biosynthesis; Alanine, aspartate and glutamate metabolism; Valine, leucine and isoleucine degradation; Tyrosine metabolism; D-Amino acid metabolism; Glyoxylate and dicarboxylate metabolism
